Folate biosynthesis in Thermoplasmatales archaeon B DKE

Genome GCA_016806715.1 (Thermoplasmatota); 4 of 9 orthologous groups present.

- FolE2, GTP cyclohydrolase II (COG1469; EC 3.5.4.16): Thermo_01872 (QRF76352.1, 298 aa)
- FolP, Dihydropteroate synthase (COG0294; EC 2.5.1.15): Thermo_00677 (QRF75183.1, 351 aa)
- FolC, Folylpolyglutamate synthase/Dihydrofolate synthase (COG0285; EC 6.3.2.12;EC 6.3.2.17): Thermo_00184 (QRF74696.1, 438 aa)
- FolA, Dihydrofolate reductase (COG0262; EC 1.5.1.3): Thermo_00600 (QRF75107.1, 188 aa)
Not found in this genome: FolE (COG0302), NIF3 (COG0327), PhoA (COG1785), FolB (COG1539), FolK (COG0801)
